Protein neddylation in Trichodelitschia bisporula

Class: Protein modification. Proteins placed by automatic annotation (unreviewed entries).

Other members. Genes: EJ06DRAFT_499738 (A0A6G1HL90), EJ06DRAFT_582243 (A0A6G1HWG6)
